Erythritol degradation in Pelagimonas varians

Class: Carbohydrate metabolism. Proteins placed by automatic annotation (unreviewed entries).

Member: L-erythrulose-1-phosphate isomerase (EC 5.3.1.33). Genes: tpiA (PEV8663_00129, A0A238JT08)
  L-erythrulose 1-phosphate = D-erythrulose 4-phosphate [RHEA:49588]
